Organism: Helicobacter apodemus. Proteins placed by automatic annotation (unreviewed entries).

Sub-pathway: L-cysteine from L-serine
Step 2 of 2: cysteine synthase (EC 2.5.1.47). Genes: cysK (LS72_000340, A0A099UFF3)
  O-acetyl-L-serine + hydrogen sulfide = L-cysteine + acetate [RHEA:14829]

Pathway: L-cysteine biosynthesis (amino-acid biosynthesis) in Helicobacter apodemus.
